Metabolic network rhea_THEMA of Thermotoga maritima (strain ATCC 43589 / DSM 3109 / JCM 10099 / NBRC 100826 / MSB8): one group of reactions.

- phosphomethylpyrimidine synthase: 5'-deoxyadenosine + 4-amino-2-methyl-5-(phosphooxymethyl)pyrimidine + 3 H(+) + formate + CO + L-methionine <=> 5-amino-1-(5-phospho-beta-D-ribosyl)imidazole + S-adenosyl-L-methionine [generic compartment 1]. Genes: TM_0788
- indole-3-glycerol-phosphate synthase: CO2 + (1S,2R)-1-C-(indol-3-yl)glycerol 3-phosphate + H2O <=> 1-(2-carboxyphenylamino)-1-deoxy-D-ribulose 5-phosphate + H(+) [generic compartment 1]. Genes: TM_0140
- 3,4-dihydroxy-2-butanone-4-phosphate synthase: D-ribulose 5-phosphate <=> H(+) + (2S)-2-hydroxy-3-oxobutyl phosphate + formate [generic compartment 1]. Genes: TM_1826
- orotidine-5'-phosphate decarboxylase: orotidine 5'-phosphate + H(+) <=> UMP + CO2 [generic compartment 1]. Genes: TM_0332
- deoxyribose-phosphate aldolase: D-glyceraldehyde 3-phosphate + acetaldehyde <=> 2-deoxy-D-ribose 5-phosphate [generic compartment 1]. Genes: TM_1559
- adenosylmethionine decarboxylase: S-adenosyl 3-(methylsulfanyl)propylamine + CO2 <=> S-adenosyl-L-methionine + H(+) [generic compartment 1]. Genes: TM_0655
- diaminopimelate decarboxylase: L-lysine + CO2 <=> H(+) + meso-2,6-diaminopimelate [generic compartment 1]. Genes: TM_1517
- aspartate 1-decarboxylase: L-aspartate + H(+) <=> CO2 + beta-alanine [generic compartment 1]. Genes: TM_0939
- anthranilate synthase: anthranilate + H(+) + pyruvate + L-glutamate <=> chorismate + L-glutamine [generic compartment 1]. Genes: TM_0142 or TM_0141

Group: Lyases: carbon-carbon lyases (EC 4.1)
